Pathway: Type I polyketide structures - Saccharopolyspora erythraea
KEGG pathway sen01052
Organism: Saccharopolyspora erythraea (Prokaryotes > Bacteria > Actinomycetota > Saccharopolyspora)
Genes are placed on KEGG's reference pathway by orthology. The organism may not use every step.
Class: Metabolism > Metabolism of terpenoids and polyketides

## Genes
- eryAI (SACE_0721): EryAI Erythromycin polyketide synthase modules 1 and 2 [K10817; EC 2.3.1.94]
- eryAII (SACE_0723): EryAII Erythromycin polyketide synthase modules 3 and 4 [K24563; EC 2.3.1.94]
- eryAIII (SACE_0724): EryAIII Erythromycin polyketide synthase modules 5 and 6 [K24564; EC 2.3.1.94]
- eryF (SACE_0730): 6-deoxyerythronolide B hydroxylase (6-DEB hydroxylase) [K14366; EC 1.14.15.35]
- eryBV (SACE_0719): 6-DEB TDP-mycarosyl glycosyltransferase [K14367; EC 2.4.1.328]
- eryCIII (SACE_0726): glycosyl transferase, NDP-D-desosamine : 3-L-mycarosyl erythronolide B [K14368; EC 2.4.1.278]
- eryCII (SACE_0725): TDP-4-keto-6-deoxy-glucose 3,4-isomerase [K15997]
- eryK (SACE_0713): cytochrome P450 Erythromycin B/D C-12 hydroxylase [K14370; EC 1.14.13.154]
- gdmF (SACE_2876): 3-amino-5-hydroxybenzoic acid synthase (AHBA synthase) [K15466]
- gdmM (SACE_2877): putative 3-(3-hydroxylphenyl)-propionate hydroxylase [K16022]
